Ethylene biosynthesis and signaling

Organism: Leersia perrieri
Source: Plant Reactome R-LPE-5225808

Inferred computationally, by protein orthology, from the curated rice pathway; names of forms and residue numbers follow that pathway's proteins.

Part of: Hormone signaling, transport, and metabolism
Contains the pathways:
- Ethylene biosynthesis from methionine
- Ethylene mediated signaling

Genes (sub-pathways included) (12): LPERR01G05650, LPERR01G11200, LPERR01G12330, LPERR03G27350, LPERR04G01670, LPERR04G16740, LPERR04G18410, LPERR05G02190, LPERR05G05270, LPERR05G09250, LPERR09G08840, LPERR09G08850